Organism: Paracoccus haeundaensis. Proteins placed by automatic annotation (unreviewed entries).

Sub-pathway: phosphatidylglycerol from CDP-diacylglycerol
Step 2 of 2: phosphatidylglycerophosphatase (EC 3.1.3.27). Genes: FHD67_13870 (A0A5C4R427)
  a 1,2-diacyl-sn-glycero-3-phospho-(1'-sn-glycero-3'-phosphate) + H2O = a 1,2-diacyl-sn-glycero-3-phospho-(1'-sn-glycerol) + phosphate [RHEA:33751]

Pathway: phosphatidylglycerol biosynthesis (phospholipid metabolism) in Paracoccus haeundaensis.
